Protein translocation > chloroplast > thylakoid membrane SRP insertion system > TIC-to-SRP handover factor (LTD)
Hordeum vulgare, MapMan bin assignment (PLAZA 5.0)

Identifier: 23.1.7.1
Parent bin: Protein translocation > chloroplast > thylakoid membrane SRP insertion system

Genes assigned to this bin (1):
- Horvu_MOREX_2H01G304000
